RNA biosynthesis > RNA polymerase III-dependent transcription > TFIIIb transcription factor complex
Trochodendron aralioides, MapMan bin assignment (PLAZA 5.0)

Identifier: 15.4.3
Parent bin: RNA biosynthesis > RNA polymerase III-dependent transcription
Child terms with annotated genes: RNA biosynthesis > RNA polymerase III-dependent transcription > TFIIIb transcription factor complex > component BRF1 (1); RNA biosynthesis > RNA polymerase III-dependent transcription > TFIIIb transcription factor complex > component BDP1 (2)

RNA biosynthesis > RNA polymerase III-dependent transcription > TFIIIb transcription factor complex > component BRF1 (1):
TAR636G0479

RNA biosynthesis > RNA polymerase III-dependent transcription > TFIIIb transcription factor complex > component BDP1 (2):
- TAR376G0790
- TAR628G0054
